Pathway: Mannose type O-glycan biosynthesis - Drosophila pseudoobscura
KEGG pathway dpo00515
Organism: Drosophila pseudoobscura (Eukaryotes > Animals > Insects > Diptera)
Derived from the reference map by orthology, which does not show that the pathway is active here.
Class: Metabolism > Glycan biosynthesis and metabolism

[Reactions]
* Dolichyl phosphate D-mannose + [Protein]-L-serine => (Man)1 (Ser/Thr)1. Dolichyl phosphate D-mannose + [Protein]-L-serine <=> Dolichyl phosphate + G13027 (R07620, EC 2.4.1.109). Catalysed by dolichyl-phosphate-mannose-protein mannosyltransferase: rt (4813592), tw (4815847).
* (GalNAc)1 (GlcNAc)1 (Man)1 (Rib-ol)1 (P)2 (Ser/Thr)1 => (GalNAc)1 (GlcNAc)1 (Man)1 (Rib-ol)2 (P)3 (Ser/Thr)1. G13093 + CDP-ribitol <=> G13094 + CMP (R12295, EC 2.7.8.-). Catalysed by fukutin-related protein: 4805506.
* (GalNAc)1 (GlcNAc)1 (Man)1 (Rib-ol)2 (Xyl)1 (P)3 (Ser/Thr)1 => (GalNAc)1 (GlcA)1 (GlcNAc)1 (Man)1 (Rib-ol)2 (Xyl)1 (P)3 (Ser/Thr)1. G13095 + UDP-D-glucuronate <=> G13096 + UDP (R12296, EC 2.4.1.-). Catalysed by beta-1,4-glucuronyltransferase 1: 4804325, 6902585.
